Alanine and Aspartate Metabolism in Mycoplasma lipofaciens ATCC 35015
Subsystem of EMBL GEMs Mycoplasma lipofaciens ATCC 35015, a genome-scale metabolic model of Mycoplasma lipofaciens ATCC 35015. It holds 3 reactions and 2 genes.
The model file names no subsystems; reactions are grouped by the subsystem or pathway that their identifiers have in BiGG, VMH, KEGG or MetaCyc, so a group may be only a fragment of its pathway.

1. Asparagine synthetase (ASNS2), EC 6.3.1.1
   L-Aspartate + ATP + Ammonium → AMP + L-Asparagine + H+ + Diphosphate  (cytosol)
   Genes: WP_027120521.1

2. Aspartate transaminase (ASPTA), EC 2.6.1.1
   2-Oxoglutarate + L-Aspartate ⇌ L-Glutamate + Oxaloacetate  (cytosol)
   Genes: WP_051586208.1

3. E L-alanine-alpha-keto acid aminotransferase (ASPTA6), EC 2.6.1.12
   L-Alanine + Oxaloacetate ⇌ L-Aspartate + Pyruvate  (cytosol)
   Genes: WP_051586208.1